MapMan bin: Coenzyme metabolism > thiamine pyrophosphate biosynthesis > hydroxymethylpyrimidine diphosphate biosynthesis > thiamine monophosphate phosphatase (Th2)
Species: Utricularia gibba
Database: MapMan bin assignment (PLAZA 5.0)
Identifier: 7.2.1.3
Parent bin: Coenzyme metabolism > thiamine pyrophosphate biosynthesis > hydroxymethylpyrimidine diphosphate biosynthesis

Genes assigned to this bin (2):
- unitig_88.g27819
- unitig_88.g27818
